L-tyrosine biosynthesis in Gracilibacillus dipsosauri

Class: Amino-acid biosynthesis. Proteins placed by automatic annotation (unreviewed entries).

Sub-pathway: (4-hydroxyphenyl)pyruvate from prephenate (NAD(+) route)
Step 1 of 1: prephenate dehydrogenase (EC 1.3.1.12). Genes: DLJ74_09450 (A0A317L062)
  prephenate + NAD(+) = 3-(4-hydroxyphenyl)pyruvate + CO2 + NADH [RHEA:13869]
